Organism: Bos taurus

Ligands in cell-cell communication lists:
NRXN1 (Neurexin-1): listed by ConnectomeDB2025; inferred from the human pair; PMID 20519524

Receptor: LRRTM1
Protein name: Leucine-rich repeat transmembrane neuronal protein 1